Organism: Labrus bergylta. Proteins placed by automatic annotation (unreviewed entries).

Member: molybdopterin synthase sulfurtransferase (EC 2.8.1.11); molybdopterin-synthase adenylyltransferase (EC 2.7.7.80). Genes: MOCS3 (A0A3Q3M7J1)
  [molybdopterin-synthase sulfur-carrier protein]-C-terminal Gly-Gly-AMP + S-sulfanyl-L-cysteinyl-[cysteine desulfurase] + AH2 = [molybdopterin-synthase sulfur-carrier protein]-C-terminal-Gly-aminoethanethioate + L-cysteinyl-[cysteine desulfurase] + A + AMP + 2 H(+) [RHEA:48612]
  [molybdopterin-synthase sulfur-carrier protein]-C-terminal Gly-Gly + ATP + H(+) = [molybdopterin-synthase sulfur-carrier protein]-C-terminal Gly-Gly-AMP + diphosphate [RHEA:43616]
Member: tRNA carboxymethyluridine synthase (EC 2.3.1.311). Genes: ENSLBEG00000021916.1 (A0A3Q3GBI9)
  uridine(34) in tRNA + acetyl-CoA + S-adenosyl-L-methionine + H2O = 5-(carboxymethyl)uridine(34) in tRNA + 5'-deoxyadenosine + L-methionine + CoA + 2 H(+) [RHEA:61020]
Other members. Genes: ENSLBEG00000000916.1 (A0A3Q3E2I9), ENSLBEG00000002009.1 (A0A3Q3E5C9), ENSLBEG00000001913.1 (A0A3Q3E8R3), URM1 (A0A3Q3EIM0), CTU1 (A0A3Q3EU40), ENSLBEG00000011982.1 (A0A3Q3F7Y9), CTU2 (A0A3Q3FHW9), ENSLBEG00000026276.1 (A0A3Q3GNN4), ENSLBEG00000027976.1 (A0A3Q3H1V1)

Pathway: 5-methoxycarbonylmethyl-2-thiouridine-tRNA biosynthesis (trna modification) in Labrus bergylta.
